Path2Models BMID000000141986: Limonene and pinene degradation
Organism: Entamoeba histolytica HM-1:IMSS
1 reaction and 1 gene.
The model assigns no subsystems; reactions are grouped by the KEGG pathway of their KEGG reaction, so a group may be only a fragment of its pathway. Arrows are two-way because the pipeline did not curate directions.

- H2O + perillyl aldehyde + NAD(+) <=> 2 H(+) + NADH(2-) + perillate in the intracellular. Aldehyde:NAD+ oxidoreductase (EC 1.2.1.3), encoded by EHI_042140. KEGG R06366.